Multi-process regulation > pyrophosphate homeostasis > cytosolic pyrophosphatase
Marchantia polymorpha, MapMan bin assignment (PLAZA 5.0)

Identifier: 27.6.1
Parent bin: Multi-process regulation > pyrophosphate homeostasis

Genes assigned to this bin (3):
- Mapoly0135s0038
- Mapoly0029s0027
- Mapoly0065s0068
